# Purine metabolism - Cebidichthys violaceus (monkeyface prickleback)
KEGG pathway cve00230
Organism: Cebidichthys violaceus (monkeyface prickleback) (Eukaryotes > Animals > Fishes > other Teleostei)
The steps and any description are KEGG's general ones. This genome's genes are matched to them by orthology.
Class: Metabolism > Nucleotide metabolism

[De novo purine biosynthesis, PRPP + glutamine => IMP (module M00048, complete in this genome)]
1) 5-Phospho-alpha-D-ribose 1-diphosphate + L-Glutamine => 5-Phosphoribosylamine. 5-Phosphoribosylamine + Diphosphate + L-Glutamate <=> L-Glutamine + 5-Phospho-alpha-D-ribose 1-diphosphate + H2O (R01072, EC 2.4.2.14). Catalysed by amidophosphoribosyltransferase: ppat (137883709).
2) 5-Phosphoribosylamine => 5'-Phosphoribosylglycinamide. ATP + 5-Phosphoribosylamine + Glycine <=> ADP + Orthophosphate + 5'-Phosphoribosylglycinamide (R04144, EC 6.3.4.13). Catalysed by phosphoribosylamine--glycine ligase / phosphoribosylglycinamide formyltransferase / phosphoribosylformylglycinamidine cyclo-ligase: gart (137878946).
3) 5'-Phosphoribosylglycinamide => 5'-Phosphoribosyl-N-formylglycinamide. 10-Formyltetrahydrofolate + 5'-Phosphoribosylglycinamide <=> Tetrahydrofolate + 5'-Phosphoribosyl-N-formylglycinamide (R04325, EC 2.1.2.2). Catalysed by phosphoribosylamine--glycine ligase / phosphoribosylglycinamide formyltransferase / phosphoribosylformylglycinamidine cyclo-ligase: gart.
4) 5'-Phosphoribosyl-N-formylglycinamide => 2-(Formamido)-N1-(5'-phosphoribosyl)acetamidine. ATP + 5'-Phosphoribosyl-N-formylglycinamide + L-Glutamine + H2O <=> ADP + Orthophosphate + 2-(Formamido)-N1-(5'-phosphoribosyl)acetamidine + L-Glutamate (R04463, EC 6.3.5.3). Catalysed by phosphoribosylformylglycinamidine synthase: pfas (137866494).
5) 2-(Formamido)-N1-(5'-phosphoribosyl)acetamidine => Aminoimidazole ribotide. ATP + 2-(Formamido)-N1-(5'-phosphoribosyl)acetamidine <=> ADP + Orthophosphate + Aminoimidazole ribotide (R04208, EC 6.3.3.1). Catalysed by phosphoribosylamine--glycine ligase / phosphoribosylglycinamide formyltransferase / phosphoribosylformylglycinamidine cyclo-ligase: gart.
6) Aminoimidazole ribotide => 5-Carboxyamino-1-(5-phospho-D-ribosyl)imidazole. Reaction R07404. No gene is listed for this step.
7) 5-Carboxyamino-1-(5-phospho-D-ribosyl)imidazole <=> 1-(5-Phospho-D-ribosyl)-5-amino-4-imidazolecarboxylate. Reaction R07405. No gene is listed for this step.
* Alternative to steps 6-7: Aminoimidazole ribotide <=> 1-(5-Phospho-D-ribosyl)-5-amino-4-imidazolecarboxylate. 1-(5-Phospho-D-ribosyl)-5-amino-4-imidazolecarboxylate <=> Aminoimidazole ribotide + CO2 (R04209, EC 4.1.1.21). Catalysed by phosphoribosylaminoimidazole carboxylase / phosphoribosylaminoimidazole-succinocarboxamide synthase: paics (137883707).
8) 1-(5-Phospho-D-ribosyl)-5-amino-4-imidazolecarboxylate <=> 1-(5'-Phosphoribosyl)-5-amino-4-(N-succinocarboxamide)-imidazole. ATP + 1-(5-Phospho-D-ribosyl)-5-amino-4-imidazolecarboxylate + L-Aspartate <=> ADP + Orthophosphate + 1-(5'-Phosphoribosyl)-5-amino-4-(N-succinocarboxamide)-imidazole (R04591, EC 6.3.2.6). Catalysed by phosphoribosylaminoimidazole carboxylase / phosphoribosylaminoimidazole-succinocarboxamide synthase: paics.
9) 1-(5'-Phosphoribosyl)-5-amino-4-(N-succinocarboxamide)-imidazole <=> 1-(5'-Phosphoribosyl)-5-amino-4-imidazolecarboxamide. 1-(5'-Phosphoribosyl)-5-amino-4-(N-succinocarboxamide)-imidazole <=> Fumarate + 1-(5'-Phosphoribosyl)-5-amino-4-imidazolecarboxamide (R04559, EC 4.3.2.2). Catalysed by adenylosuccinate lyase: adsl (137878605).
10) 1-(5'-Phosphoribosyl)-5-amino-4-imidazolecarboxamide => 1-(5'-Phosphoribosyl)-5-formamido-4-imidazolecarboxamide. 10-Formyltetrahydrofolate + 1-(5'-Phosphoribosyl)-5-amino-4-imidazolecarboxamide <=> Tetrahydrofolate + 1-(5'-Phosphoribosyl)-5-formamido-4-imidazolecarboxamide (R04560, EC 2.1.2.3). Catalysed by phosphoribosylaminoimidazolecarboxamide formyltransferase / IMP cyclohydrolase: atic (137887856).
11) 1-(5'-Phosphoribosyl)-5-formamido-4-imidazolecarboxamide <=> IMP. IMP + H2O <=> 1-(5'-Phosphoribosyl)-5-formamido-4-imidazolecarboxamide (R01127, EC 3.5.4.10). Catalysed by phosphoribosylaminoimidazolecarboxamide formyltransferase / IMP cyclohydrolase: atic.

[Adenine ribonucleotide degradation, AMP => Urate (module M00958, complete in this genome)]
1) AMP => IMP. AMP + H2O <=> IMP + Ammonia (R00181, EC 3.5.4.6). Catalysed by AMP deaminase: 137873651, 137881016, ampd3a (137887675), ampd2b (137889238), ampd1 (137889835).
2) IMP => Inosine. IMP + H2O <=> Inosine + Orthophosphate (R01126, EC 3.1.3.5). Catalysed by 5'-nucleotidase: 137868058, nt5c2l1 (137868823), 137870885, 137880504, 137885440, 137886458, 137886520, nt5c1aa (137888008); 5'-nucleotidase: 137877543, 137884515.
3) From the substrate of step 1: AMP => Adenosine. AMP + H2O <=> Adenosine + Orthophosphate (R00183, EC 3.1.3.5). Catalysed by 5'-nucleotidase: 137868058, nt5c2l1, 137870885, 137880504, 137885440, 137886458, 137886520, nt5c1aa; 5'-nucleotidase: 137877543, 137884515.
4) Adenosine => Inosine. Adenosine + H2O <=> Inosine + Ammonia (R01560, EC 3.5.4.4). Catalysed by adenosine deaminase: ada (137889017); purine-nucleoside/S-methyl-5'-thioadenosine phosphorylase / adenosine deaminase: lacc1 (137891756); adenosine deaminase CECR1: ada2b (137877047), ada2a (137881945).
5) Inosine <=> Hypoxanthine. Inosine + Orthophosphate <=> Hypoxanthine + alpha-D-Ribose 1-phosphate (R01863, EC 2.4.2.1). Catalysed by purine-nucleoside phosphorylase: pnp4a (137880675), pnp5a (137885936), pnp4b (137887155), pnp5b (137888042), pnp6 (137888567); purine-nucleoside/S-methyl-5'-thioadenosine phosphorylase / adenosine deaminase: lacc1.
6) Hypoxanthine => Xanthine. Hypoxanthine + NAD+ + H2O <=> Xanthine + NADH + H+ (R01768, EC 1.17.1.4). Catalysed by xanthine dehydrogenase/oxidase: xdh (137887496). Alternatively: Hypoxanthine + Oxygen + H2O <=> Xanthine + Hydrogen peroxide (R01769, EC 1.17.3.2). Catalysed by xanthine dehydrogenase/oxidase: xdh.
7) Xanthine => Urate. Xanthine + NAD+ + H2O <=> Urate + NADH + H+ (R02103, EC 1.17.1.4). Catalysed by xanthine dehydrogenase/oxidase: xdh. Alternatively: Xanthine + H2O + Oxygen <=> Urate + Hydrogen peroxide (R02107, EC 1.17.3.2). Catalysed by xanthine dehydrogenase/oxidase: xdh.

[Purine degradation, xanthine => urea (module M00546, complete in this genome)]
1) Xanthine => Urate. Reaction R02103 (xdh), as in step 7 of module M00958. Alternatively: Reaction R02107 (xdh), as in step 7 of module M00958.
2) Urate => 5-Hydroxyisourate. Urate + Oxygen + H2O <=> 5-Hydroxyisourate + Hydrogen peroxide (R02106, EC 1.7.3.3). Catalysed by urate oxidase: uox (137870318).
3) 5-Hydroxyisourate => 5-Hydroxy-2-oxo-4-ureido-2,5-dihydro-1H-imidazole-5-carboxylate. 5-Hydroxyisourate + H2O <=> 5-Hydroxy-2-oxo-4-ureido-2,5-dihydro-1H-imidazole-5-carboxylate (R06601, EC 3.5.2.17). Catalysed by 5-hydroxyisourate hydrolase: urahb (137881109), uraha (137887837).
4) 5-Hydroxy-2-oxo-4-ureido-2,5-dihydro-1H-imidazole-5-carboxylate => (S)-Allantoin. 5-Hydroxy-2-oxo-4-ureido-2,5-dihydro-1H-imidazole-5-carboxylate <=> (S)-Allantoin + CO2 (R06604, EC 4.1.1.97). Catalysed by 2-oxo-4-hydroxy-4-carboxy-5-ureidoimidazoline decarboxylase: urad (137888863).
5) (S)-Allantoin <=> Allantoate. (S)-Allantoin + H2O <=> Allantoate (R02425, EC 3.5.2.5). Catalysed by allantoinase: zgc:103559 (137870519).
6) Allantoate <=> Urea. Allantoate + H2O <=> (S)-Ureidoglycolate + Urea (R02422, EC 3.5.3.4). Catalysed by allantoicase: allc (137871360).

[Adenine ribonucleotide biosynthesis, IMP => ADP,ATP (module M00049, complete in this genome)]
1) IMP => N6-(1,2-Dicarboxyethyl)-AMP. GTP + IMP + L-Aspartate <=> GDP + Orthophosphate + N6-(1,2-Dicarboxyethyl)-AMP (R01135, EC 6.3.4.4). Catalysed by adenylosuccinate synthase: adss2 (137879030), adss1 (137880483), adss2l (137886849).
2) N6-(1,2-Dicarboxyethyl)-AMP => AMP. N6-(1,2-Dicarboxyethyl)-AMP <=> Fumarate + AMP (R01083, EC 4.3.2.2). Catalysed by adenylosuccinate lyase: adsl.
3) AMP <=> ADP. ATP + AMP <=> 2 ADP (R00127, EC 2.7.4.3). Catalysed by adenylate kinase: ak8 (137866847), 137867078, ak1 (137869122), ak4 (137870401), 137870770, ak2 (137872587), ak7b (137877741), ak5 (137892719); adenylate kinase: ak6 (137879866); adenylate/nucleoside-diphosphate kinase: ak9 (137882325). Alternatively: Nucleoside triphosphate + AMP <=> NDP + ADP (R00333, EC 2.7.4.10). Catalysed by nucleoside-triphosphate--adenylate kinase: ak3 (137868864).
4) ADP <=> ATP. ATP + NDP <=> ADP + Nucleoside triphosphate (R00331, EC 2.7.4.6). Catalysed by nucleoside-diphosphate kinase: nme6 (137882379), nme7 (137883721), 137884109, nme4 (137885549), nme3 (137885557); adenylate/nucleoside-diphosphate kinase: ak9.

[Guanine ribonucleotide biosynthesis, IMP => GDP,GTP (module M00050, complete in this genome)]
1) IMP => Xanthosine 5'-phosphate. IMP + NAD+ + H2O <=> Xanthosine 5'-phosphate + NADH + H+ (R01130, EC 1.1.1.205). Catalysed by IMP dehydrogenase: 137877002, impdh1a (137881323), impdh2 (137889319).
2) Xanthosine 5'-phosphate => GMP. ATP + Xanthosine 5'-phosphate + Ammonia <=> AMP + Diphosphate + GMP (R01230, EC 6.3.5.2). Catalysed by GMP synthase (glutamine-hydrolysing): gmps (137871005). Alternatively: ATP + Xanthosine 5'-phosphate + L-Glutamine + H2O <=> AMP + Diphosphate + GMP + L-Glutamate (R01231, EC 6.3.5.2). Catalysed by GMP synthase (glutamine-hydrolysing): gmps.
3) GMP <=> GDP. ATP + GMP <=> ADP + GDP (R00332, EC 2.7.4.8). Catalysed by guanylate kinase: guk1b (137870281), guk1a (137892462).
4) GDP <=> GTP. ATP + GDP <=> ADP + GTP (R00330, EC 2.7.4.6). Catalysed by nucleoside-diphosphate kinase: nme6, nme7, 137884109, nme4, nme3; adenylate/nucleoside-diphosphate kinase: ak9.

[Guanine ribonucleotide degradation, GMP => Urate (module M00959, complete in this genome)]
1) GMP => Guanosine. GMP + H2O <=> Guanosine + Orthophosphate (R01227, EC 3.1.3.5). Catalysed by 5'-nucleotidase: 137868058, nt5c2l1, 137870885, 137880504, 137885440, 137886458, 137886520, nt5c1aa; 5'-nucleotidase: 137877543, 137884515.
2) Guanosine <=> Guanine. Guanosine + Orthophosphate <=> Guanine + alpha-D-Ribose 1-phosphate (R02147, EC 2.4.2.1). Catalysed by purine-nucleoside phosphorylase: pnp4a, pnp5a, pnp4b, pnp5b, pnp6; purine-nucleoside/S-methyl-5'-thioadenosine phosphorylase / adenosine deaminase: lacc1.
3) Guanine => Xanthine. Guanine + H2O <=> Xanthine + Ammonia (R01676, EC 3.5.4.3). Catalysed by guanine deaminase: gda (137867383).
4) Xanthine => Urate. Reaction R02103 (xdh), as in step 7 of module M00958. Alternatively: Reaction R02107 (xdh), as in step 7 of module M00958.

[Deoxyribonucleotide biosynthesis, ADP/GDP/CDP/UDP => dATP/dGTP/dCTP/dUTP (module M00053, complete in this genome)]
1) ADP => dADP. dADP + Thioredoxin disulfide + H2O <=> Thioredoxin + ADP (R02017, EC 1.17.4.1). Catalysed by ribonucleoside-diphosphate reductase subunit M1: 137872992, 137876773; ribonucleoside-diphosphate reductase subunit M2: 137871340, 137871341, rrm2b (137886154).
2) dADP <=> dATP. ATP + dADP <=> ADP + dATP (R01137, EC 2.7.4.6). Catalysed by nucleoside-diphosphate kinase: nme6, nme7, 137884109, nme4, nme3; adenylate/nucleoside-diphosphate kinase: ak9.
3) New starting compound: GDP => dGDP. dGDP + Thioredoxin disulfide + H2O <=> GDP + Thioredoxin (R02019, EC 1.17.4.1). Catalysed by ribonucleoside-diphosphate reductase subunit M1: 137872992, 137876773; ribonucleoside-diphosphate reductase subunit M2: 137871340, 137871341, rrm2b.
4) dGDP <=> dGTP. ATP + dGDP <=> ADP + dGTP (R01857, EC 2.7.4.6). Catalysed by nucleoside-diphosphate kinase: nme6, nme7, 137884109, nme4, nme3; adenylate/nucleoside-diphosphate kinase: ak9.
5) New starting compound: CDP => dCDP. dCDP + Thioredoxin disulfide + H2O <=> Thioredoxin + CDP (R02024, EC 1.17.4.1). Catalysed by ribonucleoside-diphosphate reductase subunit M1: 137872992, 137876773; ribonucleoside-diphosphate reductase subunit M2: 137871340, 137871341, rrm2b.
6) dCDP => dCTP. ATP + dCDP <=> ADP + dCTP (R02326, EC 2.7.4.6). Catalysed by nucleoside-diphosphate kinase: nme6, nme7, 137884109, nme4, nme3; adenylate/nucleoside-diphosphate kinase: ak9.
7) New starting compound: UDP => dUDP. dUDP + Thioredoxin disulfide + H2O <=> Thioredoxin + UDP (R02018, EC 1.17.4.1). Catalysed by ribonucleoside-diphosphate reductase subunit M1: 137872992, 137876773; ribonucleoside-diphosphate reductase subunit M2: 137871340, 137871341, rrm2b.
8) dUDP => dUTP. ATP + dUDP <=> ADP + dUTP (R02331, EC 2.7.4.6). Catalysed by nucleoside-diphosphate kinase: nme6, nme7, 137884109, nme4, nme3; adenylate/nucleoside-diphosphate kinase: ak9.

[Further reactions]
* D-Ribose 5-phosphate => 5-Phospho-alpha-D-ribose 1-diphosphate. ATP + D-Ribose 5-phosphate <=> AMP + 5-Phospho-alpha-D-ribose 1-diphosphate (R01049, EC 2.7.6.1). Catalysed by ribose-phosphate pyrophosphokinase: prps1b (137875372), 137879032.
* 1-(5'-Phosphoribosyl)-5-amino-4-imidazolecarboxamide <=> 5-Amino-4-imidazolecarboxyamide. 1-(5'-Phosphoribosyl)-5-amino-4-imidazolecarboxamide + Diphosphate <=> 5-Amino-4-imidazolecarboxyamide + 5-Phospho-alpha-D-ribose 1-diphosphate (R04378, EC 2.4.2.7). Catalysed by adenine phosphoribosyltransferase: aprt (137877535).
* Hypoxanthine => IMP. IMP + Diphosphate <=> Hypoxanthine + 5-Phospho-alpha-D-ribose 1-diphosphate (R01132, EC 2.4.2.8). Catalysed by hypoxanthine phosphoribosyltransferase: hprt1 (137875231), hprt1l (137880831).
* Adenine <=> Deoxyadenosine. Deoxyadenosine + Orthophosphate <=> Adenine + 2-Deoxy-D-ribose 1-phosphate (R02557, EC 2.4.2.1). Catalysed by purine-nucleoside phosphorylase: pnp4a, pnp5a, pnp4b, pnp5b, pnp6.
* Deoxyadenosine => dAMP. ATP + Deoxyadenosine <=> ADP + dAMP (R02089, EC 2.7.1.76). Catalysed by deoxycitidine/deoxyadenosine/deoxyguanosine kinase: dck (137868699).
* dAMP <=> dADP. ATP + dAMP <=> ADP + dADP (R01547, EC 2.7.4.3). Catalysed by adenylate kinase: ak8, 137867078, ak1, ak4, 137870770, ak2, ak7b, ak5; adenylate kinase: ak6; adenylate/nucleoside-diphosphate kinase: ak9.
* dAMP <=> Deoxyadenosine. dAMP + H2O <=> Deoxyadenosine + Orthophosphate (R02088, EC 3.1.3.5, 3.1.3.89). Catalysed by 5'-nucleotidase: 137868058, nt5c2l1, 137870885, 137880504, 137885440, 137886458, 137886520, nt5c1aa; 5'-deoxynucleotidase: hddc2 (137871188); 5'-nucleotidase: 137877543, 137884515.
* Deoxyadenosine => Deoxyinosine. Deoxyadenosine + H2O <=> Deoxyinosine + Ammonia (R02556, EC 3.5.4.4). Catalysed by adenosine deaminase: ada; adenosine deaminase CECR1: ada2b, ada2a.
* Deoxyinosine <=> Hypoxanthine. Deoxyinosine + Orthophosphate <=> Hypoxanthine + 2-Deoxy-D-ribose 1-phosphate (R02748, EC 2.4.2.1). Catalysed by purine-nucleoside phosphorylase: pnp4a, pnp5a, pnp4b, pnp5b, pnp6.
* Adenine => 8-Hydroxyadenine. Adenine + NAD+ + H2O <=> 8-Hydroxyadenine + NADH + H+ (R12987, EC 1.17.1.4). Catalysed by xanthine dehydrogenase/oxidase: xdh.
* 8-Hydroxyadenine => 2,8-Dihydroxyadenine. 8-Hydroxyadenine + NAD+ + H2O <=> 2,8-Dihydroxyadenine + NADH + H+ (R12988, EC 1.17.1.4). Catalysed by xanthine dehydrogenase/oxidase: xdh.
* 8-Hydroxyadenine => 2,8-Dihydroxyadenine. 8-Hydroxyadenine + H2O + Oxygen <=> 2,8-Dihydroxyadenine + Hydrogen peroxide (R12990, EC 1.17.3.2). Catalysed by xanthine dehydrogenase/oxidase: xdh.
* Adenine => 8-Hydroxyadenine. Adenine + H2O + Oxygen <=> 8-Hydroxyadenine + Hydrogen peroxide (R12989, EC 1.17.3.2). Catalysed by xanthine dehydrogenase/oxidase: xdh.
* AMP <=> Adenine. AMP + Diphosphate <=> Adenine + 5-Phospho-alpha-D-ribose 1-diphosphate (R00190, EC 2.4.2.7). Catalysed by adenine phosphoribosyltransferase: aprt.
* Adenosine <=> AMP. ATP + Adenosine <=> ADP + AMP (R00185, EC 2.7.1.20). Catalysed by adenosine kinase: adka (137881507).
* Adenosine <=> Adenine. Adenosine + Orthophosphate <=> Adenine + alpha-D-Ribose 1-phosphate (R01561, EC 2.4.2.1). Catalysed by purine-nucleoside phosphorylase: pnp4a, pnp5a, pnp4b, pnp5b, pnp6; purine-nucleoside/S-methyl-5'-thioadenosine phosphorylase / adenosine deaminase: lacc1.
* Xanthine => Xanthosine 5'-phosphate. Xanthosine 5'-phosphate + Diphosphate <=> Xanthine + 5-Phospho-alpha-D-ribose 1-diphosphate (R02142, EC 2.4.2.8). Catalysed by hypoxanthine phosphoribosyltransferase: hprt1, hprt1l.
* Xanthosine 5'-phosphate => Xanthosine. Xanthosine 5'-phosphate + H2O <=> Xanthosine + Orthophosphate (R02719, EC 3.1.3.5). Catalysed by 5'-nucleotidase: 137868058, nt5c2l1, 137870885, 137880504, 137885440, 137886458, 137886520, nt5c1aa; 5'-nucleotidase: 137877543, 137884515.
* Xanthosine <=> Xanthine. Xanthosine + Orthophosphate <=> Xanthine + alpha-D-Ribose 1-phosphate (R02297, EC 2.4.2.1). Catalysed by purine-nucleoside phosphorylase: pnp4a, pnp5a, pnp4b, pnp5b, pnp6.
* ADP => AMP. ADP + H2O <=> AMP + Orthophosphate (R00122, EC 3.6.1.5). Catalysed by apyrase: entpd3 (137891682), 137892016.
* P1,P4-Bis(5'-adenosyl)tetraphosphate => ATP. P1,P4-Bis(5'-adenosyl)tetraphosphate + H2O <=> ATP + AMP (R00184, EC 3.6.1.17). Catalysed by bis(5'-nucleosidyl)-tetraphosphatase: nudt2 (137879350).
* ATP => ADP. ATP + H2O <=> ADP + Orthophosphate (R00086, EC 3.6.1.15, 3.6.1.5, 3.6.1.-). Catalysed by adenosinetriphosphatase: 137867440, entpd2b (137886934); apyrase: entpd3, 137892016; nucleoside-triphosphatase: ntpcr (137877852).
* ATP => AMP. ATP + H2O <=> AMP + Diphosphate (R00087, EC 3.6.1.9). Catalysed by ectonucleotide pyrophosphatase/phosphodiesterase family member 1/3: 137872911, enpp1 (137892277).
* ATP => 3',5'-Cyclic AMP. ATP <=> 3',5'-Cyclic AMP + Diphosphate (R00089, EC 4.6.1.1). Catalysed by adenylate cyclase 1: adcy1a (137883576), 137892747; adenylate cyclase 2: 137884640, adcy2a (137891468); adenylate cyclase 3: 137870816, adcy3a (137890997); adenylate cyclase 5: adcy5 (137891904); adenylate cyclase 6: 137886951, 137889047; adenylate cyclase 7: adcy7 (137887302); adenylate cyclase 8: si:dkey-206f10.1 (137882262), adcy8 (137884354); adenylate cyclase 9: 137878219, adcy9a (137884771).
* 3',5'-Cyclic AMP => AMP. 3',5'-Cyclic AMP + H2O <=> AMP (R00191, EC 3.1.4.17, 3.1.4.53). Catalysed by cAMP-specific phosphodiesterase 4: 137866233, pde4d (137866983), pde4ba (137870393), 137884690, pde4a (137885653), 137890732; cGMP-inhibited 3',5'-cyclic phosphodiesterase B: pde3b (137887451); dual 3',5'-cyclic-AMP and -GMP phosphodiesterase 11: pde11a (137868171), pde11al (137891141); calcium/calmodulin-dependent 3',5'-cyclic nucleotide phosphodiesterase: 137866337, 137871592, 137873870, 137892620; cGMP-dependent 3',5'-cyclic phosphodiesterase: pde2a (137871498); high affinity cAMP-specific 3',5'-cyclic phosphodiesterase 7: 137871157, pde7a (137888818); high affinity cAMP-specific and IBMX-insensitive 3',5'-cyclic phosphodiesterase 8: pde8b (137869243), pde8a (137887344); cAMP and cAMP-inhibited cGMP 3',5'-cyclic phosphodiesterase 10: pde10a (137882463); cGMP-inhibited 3',5'-cyclic phosphodiesterase A: pde3a (137871956), 137881295.
* GMP => IMP. IMP + Ammonia + NADP+ <=> GMP + NADPH + H+ (R01134, EC 1.7.1.7). Catalysed by GMP reductase: gmpr2 (137885859), gmpr (137886161).
* Guanine => GMP. GMP + Diphosphate <=> Guanine + 5-Phospho-alpha-D-ribose 1-diphosphate (R01229, EC 2.4.2.8). Catalysed by hypoxanthine phosphoribosyltransferase: hprt1, hprt1l.
* GDP => GMP. GDP + H2O <=> GMP + Orthophosphate (R00328, EC 3.6.1.5, 3.6.1.6). Catalysed by apyrase: entpd3, 137892016; ectonucleoside triphosphate diphosphohydrolase 5/6: entpd5a (137869538), entpd5b (137871245), entpd6 (137890293); soluble calcium-activated nucleotidase 1: cant1a (137878222), cant1b (137886603); ectonucleoside triphosphate diphosphohydrolase 4: entpd4 (137867300).
* dGMP <=> Deoxyguanosine. dGMP + H2O <=> Deoxyguanosine + Orthophosphate (R01968, EC 3.1.3.5, 3.1.3.89). Catalysed by 5'-nucleotidase: 137868058, nt5c2l1, 137870885, 137880504, 137885440, 137886458, 137886520, nt5c1aa; 5'-deoxynucleotidase: hddc2; 5'-nucleotidase: 137877543, 137884515.
* Deoxyguanosine <=> dGMP. ATP + Deoxyguanosine <=> ADP + dGMP (R01967, EC 2.7.1.113). Catalysed by deoxycitidine/deoxyadenosine/deoxyguanosine kinase: dck; deoxyguanosine kinase: dguok (137867012).
* dGMP <=> dGDP. ATP + dGMP <=> ADP + dGDP (R02090, EC 2.7.4.8). Catalysed by guanylate kinase: guk1b, guk1a.
* N6-Succino-2-amino-2'-deoxyadenylate => dZMP. N6-Succino-2-amino-2'-deoxyadenylate <=> dZMP + Fumarate (R12851, EC 4.3.2.2). Catalysed by adenylosuccinate lyase: adsl.
* dZMP => dZDP. dZMP + ATP <=> dZDP + ADP (R12852, EC 2.7.4.8). Catalysed by guanylate kinase: guk1b, guk1a.
* dZDP => dZTP. dZDP + ATP <=> dZTP + ADP (R12853, EC 2.7.4.6). Catalysed by nucleoside-diphosphate kinase: nme6, nme7, 137884109, nme4, nme3.
* Deoxyguanosine <=> Guanine. Deoxyguanosine + Orthophosphate <=> Guanine + 2-Deoxy-D-ribose 1-phosphate (R01969, EC 2.4.2.1). Catalysed by purine-nucleoside phosphorylase: pnp4a, pnp5a, pnp4b, pnp5b, pnp6.
* GTP => GDP. GTP + H2O <=> GDP + Orthophosphate (R00335, EC 3.6.1.5). Catalysed by apyrase: entpd3, 137892016.
* GTP => GMP. GTP + H2O <=> GMP + Diphosphate (R00426, EC 3.6.1.9). Catalysed by ectonucleotide pyrophosphatase/phosphodiesterase family member 1/3: 137872911, enpp1.
* Guanosine 3'-diphosphate 5'-triphosphate <=> Guanosine 3',5'-bis(diphosphate). Guanosine 3'-diphosphate 5'-triphosphate + H2O <=> Guanosine 3',5'-bis(diphosphate) + Orthophosphate (R03409, EC 3.6.1.11). Catalysed by exopolyphosphatase: prune1 (137887173).
* Guanosine 3',5'-bis(diphosphate) <=> GDP. Guanosine 3',5'-bis(diphosphate) + H2O <=> GDP + Diphosphate (R00336, EC 3.1.7.2). Catalysed by guanosine-3',5'-bis(diphosphate) 3'-pyrophosphohydrolase: hddc3 (137882175).
* GTP => 3',5'-Cyclic GMP. GTP <=> 3',5'-Cyclic GMP + Diphosphate (R00434, EC 4.6.1.1, 4.6.1.2). Catalysed by guanylate cyclase, other: 137875437; adenylate cyclase 1: adcy1a, 137892747; adenylate cyclase 2: 137884640, adcy2a; adenylate cyclase 3: 137870816, adcy3a; adenylate cyclase 5: adcy5; adenylate cyclase 6: 137886951, 137889047; adenylate cyclase 7: adcy7; adenylate cyclase 8: si:dkey-206f10.1, adcy8; adenylate cyclase 9: 137878219, adcy9a; guanylate cyclase soluble subunit alpha: gucy1a2 (137871727), gucy1a1 (137884761); guanylate cyclase soluble subunit beta: gucy1b2 (137868124), gucy1b1 (137884762); heat-stable enterotoxin receptor: gucy2ca (137878458); guanylate cyclase 2D/E: 137874854; guanylate cyclase 2F: gucy2f (137870182), gc2 (137874881); atrial natriuretic peptide receptor 1: npr1b (137887131), 137889398; atrial natriuretic peptide receptor 2: 137870590, 137874443, npr2 (137888922).
* 3',5'-Cyclic GMP => GMP. 3',5'-Cyclic GMP + H2O <=> GMP (R01234, EC 3.1.4.17, 3.1.4.35). Catalysed by rod cGMP-specific 3',5'-cyclic phosphodiesterase subunit alpha: pde6a (137875828); cGMP-inhibited 3',5'-cyclic phosphodiesterase B: pde3b; dual 3',5'-cyclic-AMP and -GMP phosphodiesterase 11: pde11a, pde11al; calcium/calmodulin-dependent 3',5'-cyclic nucleotide phosphodiesterase: 137866337, 137871592, 137873870, 137892620; rod cGMP-specific 3',5'-cyclic phosphodiesterase subunit beta: pde6b (137868838); cone cGMP-specific 3',5'-cyclic phosphodiesterase subunit alpha': 137878342; retinal rod rhodopsin-sensitive cGMP 3',5'-cyclic phosphodiesterase subunit delta: pde6d (137871517); retinal rod rhodopsin-sensitive cGMP 3',5'-cyclic phosphodiesterase subunit gamma: pde6gb (137878410), 137885049; retinal cone rhodopsin-sensitive cGMP 3',5'-cyclic phosphodiesterase subunit gamma: 137885042, 137886328; high affinity cGMP-specific 3',5'-cyclic phosphodiesterase 9: pde9ac (137872517), 137879228, pde9aa (137883606), si:dkey-219c10.4 (137883629); cGMP-specific 3',5'-cyclic phosphodiesterase: pde5ab (137874789), pde5aa (137885074); cGMP-dependent 3',5'-cyclic phosphodiesterase: pde2a; cAMP and cAMP-inhibited cGMP 3',5'-cyclic phosphodiesterase 10: pde10a; cGMP-inhibited 3',5'-cyclic phosphodiesterase A: pde3a, 137881295.
* GTP => P1,P4-Bis(5'-guanosyl) tetraphosphate. P1,P4-Bis(5'-guanosyl) tetraphosphate + H2O <=> GTP + GMP (R01232, EC 3.6.1.17). Catalysed by bis(5'-nucleosidyl)-tetraphosphatase: nudt2.
* P1,P3-Bis(5'-adenosyl) triphosphate => ADP. P1,P3-Bis(5'-adenosyl) triphosphate + H2O <=> ADP + AMP (R00187, EC 3.6.1.29). Catalysed by bis(5'-adenosyl)-triphosphatase: 137874099; ectonucleotide pyrophosphatase/phosphodiesterase family member 4: enpp4 (137879178).
* ITP => IDP. ITP + H2O <=> IDP + Orthophosphate (R00719, EC 3.6.1.5). Catalysed by apyrase: entpd3, 137892016.
* IDP <=> ITP. ATP + IDP <=> ADP + ITP (R00722, EC 2.7.4.6). Catalysed by nucleoside-diphosphate kinase: nme6, nme7, 137884109, nme4, nme3; adenylate/nucleoside-diphosphate kinase: ak9.
* IDP => IMP. IDP + H2O <=> IMP + Orthophosphate (R00961, EC 3.6.1.5, 3.6.1.6, 3.6.1.64). Catalysed by apyrase: entpd3, 137892016; ectonucleoside triphosphate diphosphohydrolase 5/6: entpd5a, entpd5b, entpd6; soluble calcium-activated nucleotidase 1: cant1a, cant1b; ectonucleoside triphosphate diphosphohydrolase 4: entpd4; U8 snoRNA-decapping enzyme: zgc:103759 (137889040).
* ADP-ribose => D-Ribose 5-phosphate. ADP-ribose + H2O <=> AMP + D-Ribose 5-phosphate (R01054, EC 3.6.1.13). Catalysed by ADP-ribose diphosphatase / 8-oxo-dGDP phosphatase / ADP-D-ribose pyrophosphorylase: nudt5 (137877240); ADP-ribose diphosphatase: nudt9 (137885700).
* alpha-D-Ribose 1-phosphate <=> D-Ribose 5-phosphate (R01057, EC 5.4.2.2, 5.4.2.7). Catalysed by phosphoglucomutase: pgm1 (137870407), 137892723; phosphoglucomutase / phosphopentomutase: pgm2 (137868595).
* P1,P4-Bis(5'-xanthosyl) tetraphosphate => XTP. P1,P4-Bis(5'-xanthosyl) tetraphosphate + H2O <=> XTP + Xanthosine 5'-phosphate (R02805, EC 3.6.1.17). Catalysed by bis(5'-nucleosidyl)-tetraphosphatase: nudt2.
* dIDP <=> dITP. ATP + dIDP <=> ADP + dITP (R03530, EC 2.7.4.6). Catalysed by nucleoside-diphosphate kinase: nme6, nme7, 137884109, nme4, nme3; adenylate/nucleoside-diphosphate kinase: ak9.
* dIDP => 2'-Deoxyinosine 5'-phosphate. dIDP + H2O <=> 2'-Deoxyinosine 5'-phosphate + Orthophosphate (R10235, EC 3.6.1.64). Catalysed by U8 snoRNA-decapping enzyme: zgc:103759.
* Sulfate => Adenylyl sulfate. ATP + Sulfate <=> Diphosphate + Adenylyl sulfate (R00529, EC 2.7.7.4). Catalysed by 3'-phosphoadenosine 5'-phosphosulfate synthase: 137880085, papss1 (137885248).
* Adenylyl sulfate => 3'-Phosphoadenylyl sulfate. ATP + Adenylyl sulfate <=> ADP + 3'-Phosphoadenylyl sulfate (R00509, EC 2.7.1.25). Catalysed by 3'-phosphoadenosine 5'-phosphosulfate synthase: 137880085, papss1.

[Modules complete in this genome]
* De novo purine biosynthesis, PRPP + glutamine => IMP (M00048)
* Adenine ribonucleotide biosynthesis, IMP => ADP,ATP (M00049)
* Guanine ribonucleotide biosynthesis, IMP => GDP,GTP (M00050)
* Deoxyribonucleotide biosynthesis, ADP/GDP/CDP/UDP => dATP/dGTP/dCTP/dUTP (M00053)
* PRPP biosynthesis, ribose-5P => PRPP (M00005)
* Purine degradation, xanthine => urea (M00546)
* Guanine ribonucleotide degradation, GMP => Urate (M00959)
* Adenine ribonucleotide degradation, AMP => Urate (M00958)
